Clusters of the STRING functional association network
Organism: Physcomitrium patens

Exocyst: PHYPA_028493, PHYPA_028805, PHYPA_027748, PHYPA_025693, PHYPA_026141, PHYPA_021801, PHYPA_021412, PHYPA_019166, PHYPA_019656, PHYPA_017862, PHYPA_017511, PHYPA_016330, PHYPA_016346, PHYPA_014976, PHYPA_015101, PHYPA_015119, PHYPA_014299, PHYPA_012163, PHYPA_009999, PHYPA_008880, PHYPA_008915, PHYPA_007214, PHYPA_007740, PHYPA_006046, PHYPA_004089, PHYPA_004741, PHYPA_005050, PHYPA_002921, PHYPA_000299, PHYPA_000329, PHYPA_000708, PHYPA_000915, PHYPA_030621, PHYPA_015399, PHYPA_011134, PHYPA_018459, PHYPA_014407, PHYPA_030853, PHYPA_001059, PHYPA_015155, PHYPA_010855, PHYPA_020296
Exocyst: PHYPA_028493, PHYPA_028805, PHYPA_027748, PHYPA_021801, PHYPA_021412, PHYPA_019166, PHYPA_017862, PHYPA_017511, PHYPA_016330, PHYPA_016346, PHYPA_014976, PHYPA_015101, PHYPA_015119, PHYPA_014299, PHYPA_012163, PHYPA_009999, PHYPA_008915, PHYPA_007214, PHYPA_007740, PHYPA_006046, PHYPA_004741, PHYPA_005050, PHYPA_002921, PHYPA_000299, PHYPA_000329, PHYPA_000708, PHYPA_000915, PHYPA_030621, PHYPA_015399, PHYPA_011134, PHYPA_018459, PHYPA_014407, PHYPA_030853, PHYPA_001059, PHYPA_015155, PHYPA_010855, PHYPA_020296
Exocyst: PHYPA_028493, PHYPA_028805, PHYPA_027748, PHYPA_021801, PHYPA_021412, PHYPA_019166, PHYPA_017862, PHYPA_016330, PHYPA_014976, PHYPA_015101, PHYPA_015119, PHYPA_014299, PHYPA_012163, PHYPA_009999, PHYPA_008915, PHYPA_007214, PHYPA_006046, PHYPA_004741, PHYPA_002921, PHYPA_000329, PHYPA_000708, PHYPA_000915, PHYPA_030621, PHYPA_015399, PHYPA_011134, PHYPA_018459, PHYPA_014407, PHYPA_030853, PHYPA_001059, PHYPA_015155, PHYPA_010855, PHYPA_020296
Exocyst: PHYPA_028493, PHYPA_028805, PHYPA_027748, PHYPA_021801, PHYPA_021412, PHYPA_019166, PHYPA_017862, PHYPA_016330, PHYPA_014976, PHYPA_015101, PHYPA_015119, PHYPA_014299, PHYPA_009999, PHYPA_007214, PHYPA_004741, PHYPA_002921, PHYPA_000329, PHYPA_000708, PHYPA_000915, PHYPA_015399, PHYPA_011134, PHYPA_018459, PHYPA_014407, PHYPA_030853, PHYPA_001059, PHYPA_015155, PHYPA_020296
VxPx cargo-targeting to cilium, and Exocyst component 84 C-terminal: PHYPA_028493, PHYPA_028805, PHYPA_027748, PHYPA_021412, PHYPA_019166, PHYPA_016330, PHYPA_014976, PHYPA_015101, PHYPA_015119, PHYPA_014299, PHYPA_009999, PHYPA_007214, PHYPA_004741, PHYPA_002921, PHYPA_000329, PHYPA_000708, PHYPA_000915, PHYPA_015399, PHYPA_011134, PHYPA_018459, PHYPA_030853, PHYPA_020296
VxPx cargo-targeting to cilium, and Exocyst complex component Sec10: PHYPA_021412, PHYPA_015101, PHYPA_014299, PHYPA_009999, PHYPA_007214, PHYPA_004741, PHYPA_002921, PHYPA_000329, PHYPA_000915, PHYPA_015399, PHYPA_011134, PHYPA_030853, PHYPA_020296
Extracellular vesicle, and Exocyst complex subunit Sec15-like: PHYPA_014299, PHYPA_004741, PHYPA_000329, PHYPA_011134, PHYPA_030853
VxPx cargo-targeting to cilium: PHYPA_021412, PHYPA_009999, PHYPA_007214, PHYPA_015399, PHYPA_020296
VxPx cargo-targeting to cilium: PHYPA_028493, PHYPA_027748, PHYPA_019166, PHYPA_016330, PHYPA_015119
Mixed, incl. Actin filament bundle assembly, and Nuclear control of ATP synthase 2: PHYPA_030430, PHYPA_026587, PHYPA_022362, PHYPA_020500, PHYPA_009835, RabE14
Clathrin vesicle coat, and Mu2, C-terminal domain: PHYPA_030684, PHYPA_029587, PHYPA_027189, PHYPA_024566, PHYPA_025425, PHYPA_021730, PHYPA_021103, PHYPA_019530, PHYPA_019536, PHYPA_019776, PHYPA_017851, PHYPA_017613, PHYPA_015836, PHYPA_015991, PHYPA_016002, PHYPA_015045, PHYPA_013267, PHYPA_013861, PHYPA_014224, PHYPA_012482, PHYPA_012955, PHYPA_011579, PHYPA_010205, PHYPA_008713, PHYPA_009266, PHYPA_005208, PHYPA_000903, PHYPA_001352, PHYPA_002142, PHYPA_000842, PHYPA_030793, PHYPA_004131, PHYPA_001752, PHYPA_012389, PHYPA_021580
LDL clearance, and NECAP, PHear domain: PHYPA_030684, PHYPA_029587, PHYPA_027189, PHYPA_021730, PHYPA_021103, PHYPA_019530, PHYPA_019536, PHYPA_015836, PHYPA_012482, PHYPA_011579, PHYPA_001352, PHYPA_000842, PHYPA_030793, PHYPA_004131, PHYPA_012389, PHYPA_021580
AP-2 adaptor complex, and NECAP, PHear domain: PHYPA_027189, PHYPA_021730, PHYPA_021103, PHYPA_019530, PHYPA_019536, PHYPA_015836, PHYPA_001352, PHYPA_000842, PHYPA_030793, PHYPA_012389, PHYPA_021580
AP-2 adaptor complex: PHYPA_019530, PHYPA_001352, PHYPA_030793, PHYPA_012389, PHYPA_021580
Mixed, incl. Utp11 protein, and RNA 3-terminal phosphate cyclase: PHYPA_027149, PHYPA_017306, PHYPA_005051, PHYPA_010431, PHYPA_029568
Coated pit, and ENTH domain: PHYPA_017851, PHYPA_017613, PHYPA_015991, PHYPA_016002, PHYPA_015045, PHYPA_013267, PHYPA_013861, PHYPA_012955, PHYPA_010205, PHYPA_008713, PHYPA_009266, PHYPA_000903, PHYPA_002142, PHYPA_001752
Coated pit, and ENTH domain: PHYPA_017613, PHYPA_015991, PHYPA_015045, PHYPA_013267, PHYPA_008713, PHYPA_009266, PHYPA_001752
AP-type membrane coat adaptor complex: PHYPA_030048, PHYPA_021652, PHYPA_015714, PHYPA_016303, PHYPA_016462, PHYPA_013207, PHYPA_011197, PHYPA_011458, PHYPA_009748, PHYPA_008271, PHYPA_006832, PHYPA_012137, PHYPA_002578, PHYPA_019124, PHYPA_030673, PHYPA_002873, PHYPA_023277, PHYPA_017897, PHYPA_018528
AP-type membrane coat adaptor complex: PHYPA_021652, PHYPA_015714, PHYPA_016303, PHYPA_016462, PHYPA_013207, PHYPA_011458, PHYPA_009748, PHYPA_008271, PHYPA_012137, PHYPA_002578, PHYPA_019124, PHYPA_030673, PHYPA_002873, PHYPA_018528
AP-1 adaptor complex, and Adaptor protein complex AP-4, epsilon subunit: PHYPA_021652, PHYPA_016303, PHYPA_013207, PHYPA_002578, PHYPA_030673
AP-3 adaptor complex, and Gamma-adaptin ear (GAE) domain: PHYPA_015714, PHYPA_011458, PHYPA_009748, PHYPA_008271, PHYPA_019124
AP-1 adaptor complex, and AP-1/2/4 complex subunit beta: PHYPA_030048, PHYPA_011197, PHYPA_006832, PHYPA_023277, PHYPA_017897
Cellular response to metal ion, and Helicase associated domain (HA2)  Add an annotation: PHYPA_022338, PHYPA_017869, PHYPA_014907, PHYPA_011733, PHYPA_002930
Mixed, incl. Photosynthesis system II assembly factor YCF48, and Zn_pept: PHYPA_026422, PHYPA_026424, PHYPA_020954, PHYPA_019481, PHYPA_008850, PHYPA_009345, PHYPA_002194, PHYPA_012529
ADP-ribosylation factor GTPase-activating protein AGD14-like, and Synaptobrevin-like: PHYPA_030080, PHYPA_025695, PHYPA_024899, PHYPA_018902, PHYPA_017562, PHYPA_013703, PHYPA_003322, PHYPA_000004, PHYPA_001843, VAMP72B3, Arl8A2, VAMP72A1, VAMP72B1, Arl8A1, VAMP72B2, VAMP72A2
ADP-ribosylation factor GTPase-activating protein AGD14-like, and Synaptobrevin-like: PHYPA_018902, PHYPA_003322, PHYPA_001843, VAMP72B3, VAMP72A1, VAMP72A2
BLOC complex, and ADP-ribosylation factor-like protein 8A/8B: PHYPA_030080, PHYPA_025695, PHYPA_024899, PHYPA_017562, Arl8A2, Arl8A1
RWP-RK domain, and Chalcone isomerase-like: PHYPA_026783, PHYPA_026782, PHYPA_023593, PHYPA_022928, PHYPA_022039, PHYPA_019531, PHYPA_019801, PHYPA_015570, PHYPA_012908, PHYPA_003041
RWP-RK domain, and Ubiquitin-specific protease C-terminal: PHYPA_023593, PHYPA_022928, PHYPA_022039, PHYPA_019531, PHYPA_019801
Retromer complex, and Beta-glucanase/XTH: PHYPA_029827, PHYPA_028624, PHYPA_026716, PHYPA_024019, PHYPA_022877, PHYPA_023035, PHYPA_021609, PHYPA_021678, PHYPA_021968, PHYPA_021298, PHYPA_015859, PHYPA_014557, PHYPA_015063, PHYPA_012060, PHYPA_012102, PHYPA_012856, PHYPA_012863, PHYPA_011289, PHYPA_010778, PHYPA_008328, PHYPA_008332, PHYPA_008956, PHYPA_004086, PHYPA_004087, PHYPA_004505, PHYPA_002354, PHYPA_003061, PHYPA_003457, PHYPA_003647, PHYPA_001425, PHYPA_014971, PHYPA_010333, PHYPA_006813, PHYPA_026596, PHYPA_024414, PHYPA_025553
Retromer complex, and Beta-glucanase/XTH: PHYPA_029827, PHYPA_028624, PHYPA_024019, PHYPA_022877, PHYPA_023035, PHYPA_021609, PHYPA_021678, PHYPA_021968, PHYPA_021298, PHYPA_014557, PHYPA_015063, PHYPA_012060, PHYPA_012102, PHYPA_012856, PHYPA_012863, PHYPA_011289, PHYPA_010778, PHYPA_008328, PHYPA_008332, PHYPA_008956, PHYPA_003457, PHYPA_003647, PHYPA_014971, PHYPA_010333, PHYPA_006813, PHYPA_026596, PHYPA_024414, PHYPA_025553
Retromer complex, and Xyloglucan endotransglucosylase/hydrolase: PHYPA_028624, PHYPA_024019, PHYPA_022877, PHYPA_021609, PHYPA_021678, PHYPA_021968, PHYPA_021298, PHYPA_015063, PHYPA_012856, PHYPA_011289, PHYPA_008328, PHYPA_008332, PHYPA_008956, PHYPA_003457, PHYPA_003647, PHYPA_014971, PHYPA_010333, PHYPA_006813, PHYPA_026596, PHYPA_024414, PHYPA_025553
Retromer complex, and Beta-glucanase: PHYPA_028624, PHYPA_024019, PHYPA_021609, PHYPA_021968, PHYPA_012856, PHYPA_011289, PHYPA_008328, PHYPA_008956, PHYPA_003457, PHYPA_003647, PHYPA_014971, PHYPA_010333, PHYPA_006813, PHYPA_026596, PHYPA_024414, PHYPA_025553
Retromer complex: PHYPA_028624, PHYPA_021968, PHYPA_011289, PHYPA_003457, PHYPA_003647, PHYPA_014971, PHYPA_010333, PHYPA_006813, PHYPA_026596, PHYPA_024414, PHYPA_025553
WNT ligand biogenesis and trafficking: PHYPA_021968, PHYPA_003457, PHYPA_014971, PHYPA_010333, PHYPA_026596, PHYPA_025553
WASH complex: PHYPA_023035, PHYPA_014557, PHYPA_012060, PHYPA_012102, PHYPA_010778
Mitochondrial fission, and Pentapeptide repeats (9 copies): PHYPA_027584, PHYPA_028277, PHYPA_026890, PHYPA_024697, PHYPA_025081, PHYPA_023595, PHYPA_023632, PHYPA_024380, PHYPA_012668, PHYPA_011988, PHYPA_007368, PHYPA_023378, PHYPA_005111, PHYPA_026685
Mixed, incl. Pentapeptide repeats (9 copies), and Protein of unknown function DUF677: PHYPA_026890, PHYPA_023595, PHYPA_023632, PHYPA_024380, PHYPA_012668, PHYPA_007368, PHYPA_023378, PHYPA_005111
Mitochondrial fission: PHYPA_027584, PHYPA_028277, PHYPA_024697, PHYPA_025081, PHYPA_011988, PHYPA_026685
Dynamin stalk domain, and Protein-bilin linkage: PHYPA_031129, PHYPA_010451, PHYPA_010447, PHYPA_010448, PHYPA_010454, PHYPA_001674, PHYPA_002270, PpCRL2, PHYPA_030314, PpCRL1
